Amino acid metabolism > biosynthesis > shikimate family > shikimate pathway > 3-dehydroquinate synthase
Physcomitrium patens, MapMan bin assignment (PLAZA 5.0)

Identifier: 4.1.5.1.2
Parent bin: Amino acid metabolism > biosynthesis > shikimate family > shikimate pathway

Genes assigned to this bin (1):
- LOC112290599 (3-dehydroquinate synthase, chloroplastic)
